Sulfur metabolism - Pseudomonas azerbaijanorientalis
KEGG pathway paze00920
Organism: Pseudomonas azerbaijanorientalis (Prokaryotes > Bacteria > other Gammaproteobacteria > Pseudomonas)
The steps and any description are KEGG's general ones. This genome's genes are matched to them by orthology.
Class: Metabolism > Energy metabolism

Assimilatory sulfate reduction, sulfate => H2S (module M00176, complete in this genome):
1) Sulfate <=> Adenylyl sulfate. ATP + Sulfate <=> Diphosphate + Adenylyl sulfate (R00529, EC 2.7.7.4). Catalysed by bifunctional enzyme CysN/CysC: cysN (KSS91_04825); sulfate adenylyltransferase subunit 2: cysD (KSS91_04820).
2) Adenylyl sulfate => 3'-Phosphoadenylyl sulfate. ATP + Adenylyl sulfate <=> ADP + 3'-Phosphoadenylyl sulfate (R00509, EC 2.7.1.25). Catalysed by adenylylsulfate kinase: cysC (KSS91_01400); bifunctional enzyme CysN/CysC: cysN.
3) 3'-Phosphoadenylyl sulfate => Sulfite. Thioredoxin + 3'-Phosphoadenylyl sulfate <=> Thioredoxin disulfide + Sulfite + Adenosine 3',5'-bisphosphate (R02021, EC 1.8.4.8). Catalysed by phosphoadenosine phosphosulfate reductase: KSS91_19885.
4) Sulfite <=> Hydrogen sulfide. Hydrogen sulfide + 3 NADP+ + 3 H2O <=> Sulfite + 3 NADPH + 3 H+ (R00858, EC 1.8.1.2). Catalysed by sulfite reductase (NADPH) flavoprotein alpha-component: KSS91_04465; sulfite reductase (NADPH) hemoprotein beta-component: KSS91_12855.

Cysteine biosynthesis, serine => cysteine (module M00021, complete in this genome):
1) L-Serine => O-Acetyl-L-serine. L-Serine + Acetyl-CoA <=> O-Acetyl-L-serine + CoA (R00586, EC 2.3.1.30). Catalysed by serine O-acetyltransferase: KSS91_01730, cysE (KSS91_05480).
2) O-Acetyl-L-serine + Hydrogen sulfide => L-Cysteine. O-Acetyl-L-serine + Hydrogen sulfide <=> L-Cysteine + Acetate (R00897, EC 2.5.1.47). Catalysed by cysteine synthase: cysK (KSS91_21575).

Further reactions:
  3-(Methylthio)propanoyl-CoA => 3-(Methylthio)acryloyl-CoA. 3-(Methylthio)propanoyl-CoA + Acceptor <=> 3-(Methylthio)acryloyl-CoA + Reduced acceptor (R11130, EC 1.3.99.41). Catalysed by 3-(methylsulfanyl)propanoyl-CoA dehydrogenase: KSS91_05355, KSS91_26435, KSS91_26440, KSS91_26450.
  Thiosulfate => Sulfate. Thiosulfate + 5 H2O + 8 Ferricytochrome c <=> 2 Sulfate + 8 Ferrocytochrome c + 10 H+ (R10151). Catalysed by sulfur-oxidizing protein SoxY: KSS91_16430.
  3'-Phosphoadenylyl sulfate => Adenylyl sulfate. 3'-Phosphoadenylyl sulfate + H2O <=> Adenylyl sulfate + Orthophosphate (R00508, EC 3.1.3.7). Catalysed by 3'(2'), 5'-bisphosphate nucleotidase: cysQ (KSS91_01900).
  O-Succinyl-L-homoserine + Hydrogen sulfide => Succinate + L-Homocysteine. O-Succinyl-L-homoserine + Hydrogen sulfide <=> L-Homocysteine + Succinate (R01288, EC 2.5.1.48, 2.5.1.-). Catalysed by cystathionine gamma-synthase: KSS91_14925; O-succinylhomoserine sulfhydrylase: KSS91_09715.
  Hydrogen sulfide => Polysulfide. n Hydrogen sulfide + n Quinone <=> Polysulfide + n Hydroquinone (R10152, EC 1.8.5.4). Catalysed by sulfide:quinone oxidoreductase: KSS91_16500.
  Thiosulfate => Sulfite. Thiosulfate + Cyanide ion <=> Sulfite + Thiocyanate (R01931, EC 2.8.1.1). Catalysed by thiosulfate/3-mercaptopyruvate sulfurtransferase: KSS91_03050, KSS91_27255; thiosulfate sulfurtransferase: glpE (KSS91_26265).
  L-Homoserine => O-Succinyl-L-homoserine. Succinyl-CoA + L-Homoserine <=> CoA + O-Succinyl-L-homoserine (R01777, EC 2.3.1.46). Catalysed by homoserine O-acetyltransferase/O-succinyltransferase: KSS91_27155.
  Taurine => Sulfite. Taurine + 2-Oxoglutarate + Oxygen <=> Sulfite + Aminoacetaldehyde + Succinate + CO2 (R05320, EC 1.14.11.17). Catalysed by taurine dioxygenase: tauD (KSS91_01750).
  Alkanesulfonate => Sulfite. Alkanesulfonate + Reduced FMN + Oxygen <=> Aldehyde + FMN + Sulfite + H2O (R07210, EC 1.14.14.5). Catalysed by FMN reductase: ssuE (KSS91_27605); alkanesulfonate monooxygenase: ssuD (KSS91_27595).
  Methanesulfonic acid => Sulfite. Methanesulfonic acid + Reduced FMN + Oxygen <=> FMN + Sulfite + H2O + Formaldehyde (R10206, EC 1.14.14.34, 1.14.14.5). Catalysed by FMN reductase: ssuE; alkanesulfonate monooxygenase: ssuD.

Other genes on the map:
  KSS91_20710: sulfate ABC transporter substrate-binding protein [K02048]
  KSS91_01540: sulfate ABC transporter substrate-binding protein [K23163]
  cysT (KSS91_01545): sulfate ABC transporter permease subunit CysT [K02046]
  cysW (KSS91_01550): sulfate ABC transporter permease subunit CysW [K02047]
  KSS91_01555: sulfate ABC transporter ATP-binding protein [K02045; EC 7.3.2.3]
  tauA (KSS91_01765): taurine ABC transporter substrate-binding protein [K15551]
  tauA (KSS91_27625): taurine ABC transporter substrate-binding protein [K15551]
  tauC (KSS91_01755): taurine ABC transporter permease TauC [K15552]
  tauB (KSS91_01760): taurine ABC transporter ATP-binding subunit [K10831; EC 7.6.2.7]
  KSS91_01320: ABC transporter substrate-binding protein [K15553]
  KSS91_01595: ABC transporter substrate-binding protein [K15553]
  KSS91_12700: ABC transporter substrate-binding protein [K15553]
  KSS91_27600: sulfonate ABC transporter substrate-binding protein [K15553]
  KSS91_01330: ABC transporter permease [K15554]
  KSS91_01590: ABC transporter permease subunit [K15554]
  KSS91_12705: ABC transporter permease [K15554]
  ssuC (KSS91_27590): aliphatic sulfonate ABC transporter permease SsuC [K15554]
  KSS91_01325: ABC transporter ATP-binding protein [K15555; EC 7.6.2.14]
  KSS91_01585: ABC transporter ATP-binding protein [K15555; EC 7.6.2.14]
  KSS91_12710: ABC transporter ATP-binding protein [K15555; EC 7.6.2.14]
  ssuB (KSS91_27585): aliphatic sulfonates ABC transporter ATP-binding protein [K15555; EC 7.6.2.14]

Modules complete in this genome:
  Cysteine biosynthesis, serine => cysteine (M00021)
  Assimilatory sulfate reduction, sulfate => H2S (M00176)
